Organism: Citrus clementina
Source: MapMan bin assignment (PLAZA 5.0)

Genes assigned to this bin (1):
- LOC18044513 (glycosyltransferase family protein 64 protein C5)

MapMan bin: Lipid metabolism > sphingolipid biosynthesis > glycosylinositol phosphorylceramide (GIPC) biosynthesis > GIPC N-acetylglucosamine transferase (GINT1)
Identifier: 5.4.14.4
Parent bin: Lipid metabolism > sphingolipid biosynthesis > glycosylinositol phosphorylceramide (GIPC) biosynthesis
